Glycine cleavage in Frederiksenia canicola HPA 21

Genome GCF_011455495.1 (Gammaproteobacteria); 1 of 5 orthologous groups present.

- Lpd, Dihydrolipoyl dehydrogenase (COG1249; EC 1.8.1.4): A4G17_RS05420 (WP_123957093.1, 451 aa), A4G17_RS08225 (WP_123956065.1, 474 aa)
Not found in this genome: GcvP1 (COG0403), GcvP2 (COG1003), GcvT (COG0404), GcvH (COG0509)
